One subsystem of EMBL GEMs Mycobacterium leprae TN, a genome-scale metabolic model of Mycobacterium leprae TN: 52 reactions and 3 genes.
The model file names no subsystems; reactions are grouped by the subsystem or pathway that their identifiers have in BiGG, VMH, KEGG or MetaCyc, so a group may be only a fragment of its pathway.

1. 1,2 diacylglycerol transport via flipping (periplasm to cytoplasm, n-C12:0)
   1,2-Diacyl-sn-glycerol (didodecanoyl, n-C12:0) [periplasm] → 1,2-Diacyl-sn-glycerol (didodecanoyl, n-C12:0) [cytosol]

2. 1,2 diacylglycerol transport via flipping (periplasm to cytoplasm, n-C14:0)
   1,2-Diacyl-sn-glycerol (ditetradecanoyl, n-C14:0) [periplasm] → 1,2-Diacyl-sn-glycerol (ditetradecanoyl, n-C14:0) [cytosol]

3. 1,2 diacylglycerol transport via flipping (periplasm to cytoplasm, n-C14:1)
   1,2-Diacyl-sn-glycerol (ditetradec-7-enoyl, n-C14:1) [periplasm] → 1,2-Diacyl-sn-glycerol (ditetradec-7-enoyl, n-C14:1) [cytosol]

4. 1,2 diacylglycerol transport via flipping (periplasm to cytoplasm, n-C16:1)
   1,2-Diacyl-sn-glycerol (dihexadec-9-enoyl, n-C16:1) [periplasm] → 1,2-Diacyl-sn-glycerol (dihexadec-9-enoyl, n-C16:1) [cytosol]

5. 1,2 diacylglycerol transport via flipping (periplasm to cytoplasm, n-C18:0)
   1,2-Diacyl-sn-glycerol (dioctadecanoyl, n-C18:0) [periplasm] → 1,2-Diacyl-sn-glycerol (dioctadecanoyl, n-C18:0) [cytosol]

6. 1,2 diacylglycerol transport via flipping (periplasm to cytoplasm, n-C18:1)
   1,2-Diacyl-sn-glycerol (dioctadec-11-enoyl, n-C18:1) [periplasm] → 1,2-Diacyl-sn-glycerol (dioctadec-11-enoyl, n-C18:1) [cytosol]

7. 2-Acyl-sn-glycero-3-phosphoethanolamine (n-C12:0) transporter via facilitated diffusion (periplasm)
   2-Acyl-sn-glycero-3-phosphoethanolamine (n-C12:0) [periplasm] → 2-Acyl-sn-glycero-3-phosphoethanolamine (n-C12:0) [cytosol]

8. 2-Acyl-sn-glycero-3-phosphoethanolamine (n-C14:0) transporter via facilitated diffusion (periplasm)
   2-Acyl-sn-glycero-3-phosphoethanolamine (n-C14:0) [periplasm] → 2-Acyl-sn-glycero-3-phosphoethanolamine (n-C14:0) [cytosol]

9. 2-Acyl-sn-glycero-3-phosphoethanolamine (n-C14:1) transporter via facilitated diffusion (periplasm)
   2-Acyl-sn-glycero-3-phosphoethanolamine (n-C14:1) [periplasm] → 2-Acyl-sn-glycero-3-phosphoethanolamine (n-C14:1) [cytosol]

10. 2-Acyl-sn-glycero-3-phosphoethanolamine (n-C16:0) transporter via facilitated diffusion (periplasm)
   2-Acyl-sn-glycero-3-phosphoethanolamine (n-C16:0) [periplasm] → 2-Acyl-sn-glycero-3-phosphoethanolamine (n-C16:0) [cytosol]

11. 2-Acyl-sn-glycero-3-phosphoethanolamine (n-C16:1) transporter via facilitated diffusion (periplasm)
   2-Acyl-sn-glycero-3-phosphoethanolamine (n-C16:1) [periplasm] → 2-Acyl-sn-glycero-3-phosphoethanolamine (n-C16:1) [cytosol]

12. 2-Acyl-sn-glycero-3-phosphoethanolamine (n-C18:0) transporter via facilitated diffusion (periplasm)
   2-Acyl-sn-glycero-3-phosphoethanolamine (n-C18:0) [periplasm] → 2-Acyl-sn-glycero-3-phosphoethanolamine (n-C18:0) [cytosol]

13. 2-Acyl-sn-glycero-3-phosphoethanolamine (n-C18:1) transporter via facilitated diffusion (periplasm)
   2-Acyl-sn-glycero-3-phosphoethanolamine (n-C18:1) [periplasm] → 2-Acyl-sn-glycero-3-phosphoethanolamine (n-C18:1) [cytosol]

14. 2-Acyl-sn-glycero-3-phosphoglycerol (n-C12:0) transporter via facilitated diffusion (periplasm)
   2-Acyl-sn-glycero-3-phosphoglycerol (n-C12:0) [periplasm] → 2-Acyl-sn-glycero-3-phosphoglycerol (n-C12:0) [cytosol]

15. 2-Acyl-sn-glycero-3-phosphoglycerol (n-C14:0) transporter via facilitated diffusion (periplasm)
   2-Acyl-sn-glycero-3-phosphoglycerol (n-C14:0) [periplasm] → 2-Acyl-sn-glycero-3-phosphoglycerol (n-C14:0) [cytosol]

16. 2-Acyl-sn-glycero-3-phosphoglycerol (n-C14:1) transporter via facilitated diffusion (periplasm)
   2-Acyl-sn-glycero-3-phosphoglycerol (n-C14:1) [periplasm] → 2-Acyl-sn-glycero-3-phosphoglycerol (n-C14:1) [cytosol]

17. 2-Acyl-sn-glycero-3-phosphoglycerol (n-C16:1) transporter via facilitated diffusion (periplasm)
   2-Acyl-sn-glycero-3-phosphoglycerol (n-C16:1) [periplasm] → 2-Acyl-sn-glycero-3-phosphoglycerol (n-C16:1) [cytosol]

18. 2-Acyl-sn-glycero-3-phosphoglycerol (n-C18:0) transporter via facilitated diffusion (periplasm)
   2-Acyl-sn-glycero-3-phosphoglycerol (n-C18:0) [periplasm] → 2-Acyl-sn-glycero-3-phosphoglycerol (n-C18:0) [cytosol]

19. 2-Acyl-sn-glycero-3-phosphoglycerol (n-C18:1) transporter via facilitated diffusion (periplasm)
   2-Acyl-sn-glycero-3-phosphoglycerol (n-C18:1) [periplasm] → 2-Acyl-sn-glycero-3-phosphoglycerol (n-C18:1) [cytosol]

20. Catechol transport via diffusion   periplasm
   Catechol [periplasm] ⇌ Catechol [cytosol]

21. Formaldehyde transport via diffusion (periplasm)
   Formaldehyde [periplasm] ⇌ Formaldehyde [cytosol]
   Genes: none (spontaneous)

22. Iron (II) transport via ABC system (GTP) (periplasm)
   GTP [cytosol] + H2O [cytosol] + Fe2+ [periplasm] → Fe2+ [cytosol] + GDP [cytosol] + H+ [cytosol] + Phosphate [cytosol]
   Genes: NP_302304.1

23. Iron (III) transport via ABC system (GTP) (periplasm)
   GTP [cytosol] + H2O [cytosol] + Fe3+ [periplasm] → Fe3+ [cytosol] + GDP [cytosol] + H+ [cytosol] + Phosphate [cytosol]
   Genes: NP_302304.1

24. Enterochelin transport2 via ABC system periplasm
   ATP [cytosol] + Enterochelin [cytosol] + H2O [cytosol] → ADP [cytosol] + H+ [cytosol] + Phosphate [cytosol] + Enterochelin [periplasm]

25. H2O transport via diffusion (periplasm)
   H2O [periplasm] ⇌ H2O [cytosol]
   Genes: none (spontaneous)

26. Hexanoate transport via proton symport, reversible (periplasm)
   H+ [periplasm] + Hexanoate (n-C6:0) [periplasm] ⇌ H+ [cytosol] + Hexanoate (n-C6:0) [cytosol]

27. Manganese (Mn+2) transport in via proton symport (periplasm)
   H+ [periplasm] + Mn2+ [periplasm] → H+ [cytosol] + Mn2+ [cytosol]
   Genes: NP_302396.1

28. Phosphatidate transport via ABC system (n-C12:0, periplasm)
   ATP [cytosol] + H2O [cytosol] + 1,2-didodecanoyl-sn-glycerol 3-phosphate [cytosol] → ADP [cytosol] + H+ [cytosol] + Phosphate [cytosol] + 1,2-didodecanoyl-sn-glycerol 3-phosphate [periplasm]
   Genes: NP_301810.1

29. Phosphatidate transport via ABC system (n-C14:0, periplasm)
   ATP [cytosol] + H2O [cytosol] + 1,2-ditetradecanoyl-sn-glycerol 3-phosphate [cytosol] → ADP [cytosol] + H+ [cytosol] + Phosphate [cytosol] + 1,2-ditetradecanoyl-sn-glycerol 3-phosphate [periplasm]
   Genes: NP_301810.1

30. Phosphatidate transport via ABC system (n-C14:1, periplasm)
   ATP [cytosol] + H2O [cytosol] + 1,2-ditetradec-7-enoyl-sn-glycerol 3-phosphate [cytosol] → ADP [cytosol] + H+ [cytosol] + Phosphate [cytosol] + 1,2-ditetradec-7-enoyl-sn-glycerol 3-phosphate [periplasm]
   Genes: NP_301810.1

31. Phosphatidate transport via ABC system (n-C16:1, periplasm)
   ATP [cytosol] + H2O [cytosol] + 1,2-dihexadec-9-enoyl-sn-glycerol 3-phosphate [cytosol] → ADP [cytosol] + H+ [cytosol] + Phosphate [cytosol] + 1,2-dihexadec-9-enoyl-sn-glycerol 3-phosphate [periplasm]
   Genes: NP_301810.1

32. Phosphatidate transport via ABC system (n-C18:0, periplasm)
   ATP [cytosol] + H2O [cytosol] + 1,2-dioctadecanoyl-sn-glycerol 3-phosphate [cytosol] → ADP [cytosol] + H+ [cytosol] + Phosphate [cytosol] + 1,2-dioctadecanoyl-sn-glycerol 3-phosphate [periplasm]
   Genes: NP_301810.1

33. Phosphatidate transport via ABC system (n-C18:1, periplasm)
   ATP [cytosol] + H2O [cytosol] + 1,2-dioctadec-11-enoyl-sn-glycerol 3-phosphate [cytosol] → ADP [cytosol] + H+ [cytosol] + Phosphate [cytosol] + 1,2-dioctadec-11-enoyl-sn-glycerol 3-phosphate [periplasm]
   Genes: NP_301810.1

34. Phenylacetaldehyde reversible transport via proton symport (periplasm)
   H+ [periplasm] + Phenylacetaldehyde [periplasm] ⇌ H+ [cytosol] + Phenylacetaldehyde [cytosol]

35. Phosphatidylethanolamine transport via ABC system (n-C12:0, periplasm)
   ATP [cytosol] + H2O [cytosol] + Phosphatidylethanolamine (didodecanoyl, n-C12:0) [cytosol] → ADP [cytosol] + H+ [cytosol] + Phosphate [cytosol] + Phosphatidylethanolamine (didodecanoyl, n-C12:0) [periplasm]
   Genes: NP_301810.1

36. Phosphatidylethanolamine transport via ABC system (n-C14:0, periplasm)
   ATP [cytosol] + H2O [cytosol] + Phosphatidylethanolamine (ditetradecanoyl, n-C14:0) [cytosol] → ADP [cytosol] + H+ [cytosol] + Phosphate [cytosol] + Phosphatidylethanolamine (ditetradecanoyl, n-C14:0) [periplasm]
   Genes: NP_301810.1

37. Phosphatidylethanolamine transport via ABC system (n-C14:1, periplasm)
   ATP [cytosol] + H2O [cytosol] + Phosphatidylethanolamine (ditetradec-7-enoyl, n-C14:1) [cytosol] → ADP [cytosol] + H+ [cytosol] + Phosphate [cytosol] + Phosphatidylethanolamine (ditetradec-7-enoyl, n-C14:1) [periplasm]
   Genes: NP_301810.1

38. Phosphatidylethanolamine transport via ABC system (n-C16:0, periplasm)
   ATP [cytosol] + H2O [cytosol] + Phosphatidylethanolamine (dihexadecanoyl, n-C16:0) [cytosol] → ADP [cytosol] + H+ [cytosol] + Phosphate [cytosol] + Phosphatidylethanolamine (dihexadecanoyl, n-C16:0) [periplasm]
   Genes: NP_301810.1

39. Phosphatidylethanolamine transport via ABC system (n-C16:1, periplasm)
   ATP [cytosol] + H2O [cytosol] + Phosphatidylethanolamine (dihexadec-9enoyl, n-C16:1) [cytosol] → ADP [cytosol] + H+ [cytosol] + Phosphate [cytosol] + Phosphatidylethanolamine (dihexadec-9enoyl, n-C16:1) [periplasm]
   Genes: NP_301810.1

40. Phosphatidylethanolamine transport via ABC system (n-C18:0, periplasm)
   ATP [cytosol] + H2O [cytosol] + Phosphatidylethanolamine (dioctadecanoyl, n-C18:0) [cytosol] → ADP [cytosol] + H+ [cytosol] + Phosphate [cytosol] + Phosphatidylethanolamine (dioctadecanoyl, n-C18:0) [periplasm]
   Genes: NP_301810.1

41. Phosphatidylethanolamine transport via ABC system (n-C18:1, periplasm)
   ATP [cytosol] + H2O [cytosol] + Phosphatidylethanolamine (dioctadec-11-enoyl, n-C18:1) [cytosol] → ADP [cytosol] + H+ [cytosol] + Phosphate [cytosol] + Phosphatidylethanolamine (dioctadec-11-enoyl, n-C18:1) [periplasm]
   Genes: NP_301810.1

42. Phosphatidylglycerol transport via ABC system (n-C12:0, periplasm)
   ATP [cytosol] + H2O [cytosol] + Phosphatidylglycerol (didodecanoyl, n-C12:0) [cytosol] → ADP [cytosol] + H+ [cytosol] + Phosphate [cytosol] + Phosphatidylglycerol (didodecanoyl, n-C12:0) [periplasm]
   Genes: NP_301810.1

43. Phosphatidylglycerol transport via ABC system (n-C14:0, periplasm)
   ATP [cytosol] + H2O [cytosol] + Phosphatidylglycerol (ditetradecanoyl, n-C14:0) [cytosol] → ADP [cytosol] + H+ [cytosol] + Phosphate [cytosol] + Phosphatidylglycerol (ditetradecanoyl, n-C14:0) [periplasm]
   Genes: NP_301810.1

44. Phosphatidylglycerol transport via ABC system (n-C14:1, periplasm)
   ATP [cytosol] + H2O [cytosol] + Phosphatidylglycerol (ditetradec-7-enoyl, n-C14:1) [cytosol] → ADP [cytosol] + H+ [cytosol] + Phosphate [cytosol] + Phosphatidylglycerol (ditetradec-7-enoyl, n-C14:1) [periplasm]
   Genes: NP_301810.1

45. Phosphatidylglycerol transport via ABC system (n-C16:0, periplasm)
   ATP [cytosol] + H2O [cytosol] + Phosphatidylglycerol (dihexadecanoyl, n-C16:0) [cytosol] → ADP [cytosol] + H+ [cytosol] + Phosphate [cytosol] + Phosphatidylglycerol (dihexadecanoyl, n-C16:0) [periplasm]
   Genes: NP_301810.1

46. Phosphatidylglycerol transport via ABC system (n-C16:1, periplasm)
   ATP [cytosol] + H2O [cytosol] + Phosphatidylglycerol (dihexadec-9-enoyl, n-C16:1) [cytosol] → ADP [cytosol] + H+ [cytosol] + Phosphate [cytosol] + Phosphatidylglycerol (dihexadec-9-enoyl, n-C16:1) [periplasm]
   Genes: NP_301810.1

47. Phosphatidylglycerol transport via ABC system (n-C18:0, periplasm)
   ATP [cytosol] + H2O [cytosol] + Phosphatidylglycerol (dioctadecanoyl, n-C18:0) [cytosol] → ADP [cytosol] + H+ [cytosol] + Phosphate [cytosol] + Phosphatidylglycerol (dioctadecanoyl, n-C18:0) [periplasm]
   Genes: NP_301810.1

48. Phosphatidylglycerol transport via ABC system (n-C18:1, periplasm)
   ATP [cytosol] + H2O [cytosol] + Phosphatidylglycerol (dioctadec-11-enoyl, n-C18:1) [cytosol] → ADP [cytosol] + H+ [cytosol] + Phosphate [cytosol] + Phosphatidylglycerol (dioctadec-11-enoyl, n-C18:1) [periplasm]
   Genes: NP_301810.1

49. Protoheme transport via ABC system (periplasm), EC 3.6.3.41
   ATP [cytosol] + H2O [cytosol] + Protoheme [cytosol] → ADP [cytosol] + H+ [cytosol] + Phosphate [cytosol] + Protoheme [periplasm]

50. Phosphate transport in via three Na+ symporter (periplasm)
   3 Sodium [periplasm] + Phosphate [periplasm] → 3 Sodium [cytosol] + Phosphate [cytosol]

51. Glutathione export via ABC system (cytoplasm to periplasm)
   ATP [cytosol] + Reduced glutathione [cytosol] + H2O [cytosol] → ADP [cytosol] + H+ [cytosol] + Phosphate [cytosol] + Reduced glutathione [periplasm]
   Genes: NP_301810.1

52. Reduced glutathione via ABC system (periplasm)
   ATP [cytosol] + H2O [cytosol] + Reduced glutathione [periplasm] → ADP [cytosol] + Reduced glutathione [cytosol] + H+ [cytosol] + Phosphate [cytosol]

Genes: NP_302304.1, NP_301810.1, NP_302396.1

Subsystem: Transport, Inner Membrane